MapMan bin: Cell wall organisation > cellulose > cellulose synthase complex (CSC) > secondary cell wall CSC
Species: Malus domestica
Database: MapMan bin assignment (PLAZA 5.0)
Identifier: 21.1.1.5
Parent bin: Cell wall organisation > cellulose > cellulose synthase complex (CSC)
Child terms with annotated genes: Cell wall organisation > cellulose > cellulose synthase complex (CSC) > secondary cell wall CSC > regulatory protein (TED) (2)

Cell wall organisation > cellulose > cellulose synthase complex (CSC) > secondary cell wall CSC > regulatory protein (TED) (2):
MD05G1014900, MD10G1014900
